Glycolysis in Robertkochia marina

Class: Carbohydrate degradation. Proteins placed by automatic annotation (unreviewed entries).

Sub-pathway: D-glyceraldehyde 3-phosphate and glycerone phosphate from D-glucose
Step 2 of 4: glucose-6-phosphate isomerase (EC 5.3.1.9). Genes: pgi (E7Z59_04070, A0A4S3M371)
  alpha-D-glucose 6-phosphate = beta-D-fructose 6-phosphate [RHEA:11816]
Step 3 of 4: 6-phosphofructokinase (EC 2.7.1.11). Genes: pfkA (E7Z59_13300, A0A4S3LYR0)
  beta-D-fructose 6-phosphate + ATP = beta-D-fructose 1,6-bisphosphate + ADP + H(+) [RHEA:16109]
Step 4 of 4: fructose-bisphosphate aldolase (EC 4.1.2.13). Genes: fbaA (E7Z59_06585, A0A4S3LZX5)
  beta-D-fructose 1,6-bisphosphate = D-glyceraldehyde 3-phosphate + dihydroxyacetone phosphate [RHEA:14729]

Sub-pathway: D-glyceraldehyde 3-phosphate from glycerone phosphate
Step 1 of 1: triose-phosphate isomerase (EC 5.3.1.1). Genes: tpiA (E7Z59_11520, A0A4S3LXX9)
  D-glyceraldehyde 3-phosphate = dihydroxyacetone phosphate [RHEA:18585]

Sub-pathway: pyruvate from D-glyceraldehyde 3-phosphate
Step 2 of 5: phosphoglycerate kinase (EC 2.7.2.3). Genes: pgk (E7Z59_03110, A0A4V3UYF5)
  (2R)-3-phosphoglycerate + ATP = (2R)-3-phospho-glyceroyl phosphate + ADP [RHEA:14801]
Step 3 of 5: phosphoglycerate mutase (2,3-diphosphoglycerate-dependent) (EC 5.4.2.11); phosphoglycerate mutase (2,3-diphosphoglycerate-independent) (EC 5.4.2.12). Genes: gpmI (E7Z59_10990, A0A4S3LXR0)
  (2R)-2-phosphoglycerate = (2R)-3-phosphoglycerate [RHEA:15901]
Step 4 of 5: phosphopyruvate hydratase (EC 4.2.1.11). Genes: eno (E7Z59_06410, A0A4S3M533)
  (2R)-2-phosphoglycerate = phosphoenolpyruvate + H2O [RHEA:10164]
Step 5 of 5: pyruvate kinase (EC 2.7.1.40). Genes: pyk (E7Z59_01875, A0A4S3M1X0)
  pyruvate + ATP = phosphoenolpyruvate + ADP + H(+) [RHEA:18157]

Not placed at a step:
Other members. Genes: E7Z59_02305 (A0A4S3M2C2)
